Pathway: Biotin metabolism - Veillonella dispar
KEGG pathway vdn00780
Organism: Veillonella dispar (Prokaryotes > Bacteria > other Bacillota > Veillonella)
Projected from a reference pathway through KEGG orthologs, so not all of it need apply to this organism.
Class: Metabolism > Metabolism of cofactors and vitamins

[Biotin biosynthesis, pimeloyl-ACP/CoA => biotin (module M00123, complete in this genome)]
Step 1: Pimeloyl-[acyl-carrier protein] => 8-Amino-7-oxononanoate. Pimeloyl-[acyl-carrier protein] + L-Alanine <=> 8-Amino-7-oxononanoate + Acyl-carrier protein + CO2 (R10124, EC 2.3.1.47). Catalysed by 8-amino-7-oxononanoate synthase: bioF (NCTC11831_00892).
Step 2: New starting compound: Pimeloyl-CoA => 8-Amino-7-oxononanoate. Pimeloyl-CoA + L-Alanine <=> 8-Amino-7-oxononanoate + CoA + CO2 (R03210, EC 2.3.1.47). Catalysed by 8-amino-7-oxononanoate synthase: bioF.
Step 3: 8-Amino-7-oxononanoate => 7,8-Diaminononanoate. S-Adenosyl-L-methionine + 8-Amino-7-oxononanoate <=> S-Adenosyl-4-methylthio-2-oxobutanoate + 7,8-Diaminononanoate (R03231, EC 2.6.1.62). Catalysed by adenosylmethionine---8-amino-7-oxononanoate aminotransferase: bioK (NCTC11831_00222).
Step 4: 7,8-Diaminononanoate => Dethiobiotin. ATP + 7,8-Diaminononanoate + CO2 <=> ADP + Orthophosphate + Dethiobiotin (R03182, EC 6.3.3.3). Catalysed by dethiobiotin synthetase: bioD1 (NCTC11831_00221).
Step 5: Dethiobiotin => Biotin. Dethiobiotin + Sulfur donor + 2 S-Adenosyl-L-methionine + 2 e- + 2 H+ <=> Biotin + 2 L-Methionine + 2 5'-Deoxyadenosine (R01078, EC 2.8.1.6). Catalysed by biotin synthase: bioB_1 (NCTC11831_00145), bioB_2 (NCTC11831_00200).

[Pimeloyl-ACP biosynthesis, BioC-BioH pathway, malonyl-ACP => pimeloyl-ACP (module M00572, partly present)]
Step 1: Malonyl-[acyl-carrier protein] => Malonyl-[acp] methyl ester. Reaction R09543. No gene is listed for this step.
Step 2: Malonyl-[acp] methyl ester => 3-Ketoglutaryl-[acp] methyl ester. Malonyl-[acp] methyl ester + Malonyl-[acyl-carrier protein] <=> 3-Ketoglutaryl-[acp] methyl ester + CO2 + Acyl-carrier protein (R10115, EC 2.3.1.179). Catalysed by 3-oxoacyl-[acyl-carrier-protein] synthase II: fabF (NCTC11831_01235).
Step 3: 3-Ketoglutaryl-[acp] methyl ester => 3-Hydroxyglutaryl-[acp] methyl ester. 3-Ketoglutaryl-[acp] methyl ester + NADPH + H+ <=> 3-Hydroxyglutaryl-[acp] methyl ester + NADP+ (R10116, EC 1.1.1.100). Catalysed by 3-oxoacyl-[acyl-carrier protein] reductase: fabG_2 (NCTC11831_01238).
Step 4: 3-Hydroxyglutaryl-[acp] methyl ester => Enoylglutaryl-[acp] methyl ester. 3-Hydroxyglutaryl-[acp] methyl ester <=> Enoylglutaryl-[acp] methyl ester + H2O (R10117, EC 4.2.1.59). Catalysed by 3-hydroxyacyl-[acyl-carrier-protein] dehydratase: fabZ (NCTC11831_01406).
Step 5: Enoylglutaryl-[acp] methyl ester => Glutaryl-[acp] methyl ester. Reaction R10118. No gene is listed for this step.
Step 6: Glutaryl-[acp] methyl ester => 3-Ketopimeloyl-[acp] methyl ester. Glutaryl-[acp] methyl ester + Malonyl-[acyl-carrier protein] <=> 3-Ketopimeloyl-[acp] methyl ester + CO2 + Acyl-carrier protein (R10119, EC 2.3.1.179). Catalysed by 3-oxoacyl-[acyl-carrier-protein] synthase II: fabF.
Step 7: 3-Ketopimeloyl-[acp] methyl ester => 3-Hydroxypimeloyl-[acp] methyl ester. 3-Ketopimeloyl-[acp] methyl ester + NADPH + H+ <=> 3-Hydroxypimeloyl-[acp] methyl ester + NADP+ (R10120, EC 1.1.1.100). Catalysed by 3-oxoacyl-[acyl-carrier protein] reductase: fabG_2.
Step 8: 3-Hydroxypimeloyl-[acp] methyl ester => Enoylpimeloyl-[acp] methyl ester. 3-Hydroxypimeloyl-[acp] methyl ester <=> Enoylpimeloyl-[acp] methyl ester + H2O (R10121, EC 4.2.1.59). Catalysed by 3-hydroxyacyl-[acyl-carrier-protein] dehydratase: fabZ.
Step 9: Enoylpimeloyl-[acp] methyl ester => Pimeloyl-[acyl-carrier protein] methyl ester. Reaction R10122. No gene is listed for this step.
Step 10: Pimeloyl-[acyl-carrier protein] methyl ester => Pimeloyl-[acyl-carrier protein]. Reaction R09725. No gene is listed for this step.

[Further reactions]
* Pimelate => Pimeloyl-CoA. ATP + Pimelate + CoA <=> AMP + Diphosphate + Pimeloyl-CoA (R03209, EC 6.2.1.14). Catalysed by 6-carboxyhexanoate--CoA ligase: bioW (NCTC11831_00891).
* 8-Amino-7-(carboxyamino)nonanoate => Dethiobiotin. 8-Amino-7-(carboxyamino)nonanoate + ATP <=> Dethiobiotin + ADP + Orthophosphate (R12934, EC 6.3.3.3). Catalysed by dethiobiotin synthetase: bioD1.
* Biotin => Biotinyl-5'-AMP. ATP + Biotin <=> Diphosphate + Biotinyl-5'-AMP (R01074, EC 6.3.4.15). Catalysed by BirA family transcriptional regulator, biotin operon repressor / biotin---[acetyl-CoA-carboxylase] ligase: birA (NCTC11831_01434).
* Biotinyl-5'-AMP => Holo-[carboxylase]. Biotinyl-5'-AMP + Apo-[carboxylase] <=> AMP + Holo-[carboxylase] (R05145, EC 6.3.4.15). Catalysed by BirA family transcriptional regulator, biotin operon repressor / biotin---[acetyl-CoA-carboxylase] ligase: birA.

[Modules complete in this genome]
* Biotin biosynthesis, pimeloyl-ACP/CoA => biotin (M00123)
* Biotin biosynthesis, BioW pathway, pimelate => pimeloyl-CoA => biotin (M00577)
